Organism: Boudabousia tangfeifanii. Proteins placed by automatic annotation (unreviewed entries).

Sub-pathway: 1-deoxy-D-xylulose 5-phosphate from D-glyceraldehyde 3-phosphate and pyruvate
Step 1 of 1: 1-deoxy-D-xylulose-5-phosphate synthase (EC 2.2.1.7). Genes: dxs (BK816_04670, A0A1D9MM75)
  D-glyceraldehyde 3-phosphate + pyruvate + H(+) = 1-deoxy-D-xylulose 5-phosphate + CO2 [RHEA:12605]

Pathway: 1-deoxy-D-xylulose 5-phosphate biosynthesis (metabolic intermediate biosynthesis) in Boudabousia tangfeifanii.
